EMBL GEMs Sulfobacillus thermosulfidooxidans DSM 9293: Membrane Lipid Metabolism
Organism: Sulfobacillus thermosulfidooxidans DSM 9293
49 reactions and 18 genes.
The model file names no subsystems; reactions are grouped by the subsystem or pathway that their identifiers have in BiGG, VMH, KEGG or MetaCyc, so a group may be only a fragment of its pathway.

1. Acyl-CoA dehydrogenase (butanoyl-CoA), EC 1.3.99.3
   Butanoyl-CoA + FAD <=> Crotonoyl-CoA + FADH2  (cytosol)
   Genes: WP_020373767.1 or WP_020374850.1 or WP_020374887.1

2. 3-hydroxyacyl-CoA dehydratase (3-hydroxybutanoyl-CoA), EC 4.2.1.55
   (S)-3-Hydroxybutanoyl-CoA <=> Crotonoyl-CoA + H2O  (cytosol)
   Genes: WP_020374480.1 or WP_084660940.1 or WP_084661337.1

3. Acyl-CoA dehydrogenase (hexanoyl-CoA), EC 1.3.99.3
   FAD + Hexanoyl-CoA (n-C6:0CoA) <=> FADH2 + Trans-Hex-2-enoyl-CoA  (cytosol)
   Genes: WP_020373767.1 or WP_020374850.1 or WP_020374887.1

4. 3-hydroxyacyl-CoA dehydratase (3-hydroxyhexanoyl-CoA), EC 4.2.1.74
   (S)-3-Hydroxyhexanoyl-CoA <=> H2O + Trans-Hex-2-enoyl-CoA  (cytosol)
   Genes: WP_020374480.1 or WP_020374936.1 or WP_084660940.1 or WP_084661337.1

5. Acyl-CoA dehydrogenase (octanoyl-CoA), EC 1.3.99.3
   FAD + Octanoyl-CoA (n-C8:0CoA) <=> FADH2 + Trans-Oct-2-enoyl-CoA  (cytosol)
   Genes: WP_020374850.1 or WP_020374887.1

6. 3-hydroxyacyl-CoA dehydratase (3-hydroxyoctanoyl-CoA), EC 4.2.1.74
   (S)-3-Hydroxyoctanoyl-CoA <=> H2O + Trans-Oct-2-enoyl-CoA  (cytosol)
   Genes: WP_020374480.1 or WP_020374936.1 or WP_084660940.1 or WP_084661337.1

7. Acyl-CoA dehydrogenase (dodecanoyl-CoA), EC 1.3.99.3
   Dodecanoyl-CoA (n-C12:0CoA) + FAD => Trans-Dodec-2-enoyl-CoA + FADH2  (cytosol)
   Genes: WP_020374850.1 or WP_020374887.1

8. 3-hydroxyacyl-CoA dehydratase (3-hydroxydodecanoyl-CoA), EC 4.2.1.74
   (S)-3-Hydroxydodecanoyl-CoA <=> Trans-Dodec-2-enoyl-CoA + H2O  (cytosol)
   Genes: WP_020374480.1 or WP_084660940.1 or WP_084661337.1

9. Acyl-CoA dehydrogenase (tetradecanoyl-CoA), EC 1.3.99.3
   FAD + Tetradecanoyl-CoA (n-C14:0CoA) <=> FADH2 + Trans-Tetradec-2-enoyl-CoA  (cytosol)
   Genes: WP_020374850.1 or WP_020374887.1

10. 3-cis-2-trans-enoyl-CoA isomerase, EC 5.3.3.8
   Tetradecenoyl-CoA (n-C14:1CoA) <=> Trans-Tetradec-2-enoyl-CoA  (cytosol)
   Genes: WP_020374480.1 or WP_084660940.1 or WP_084661337.1 or WP_084661463.1

11. 3-hydroxyacyl-CoA dehydratase (3-hydroxytetradecanoyl-CoA), EC 4.2.1.74
   (S)-3-Hydroxytetradecanoyl-CoA <=> H2O + Trans-Tetradec-2-enoyl-CoA  (cytosol)
   Genes: WP_020374480.1 or WP_020374936.1 or WP_084660940.1 or WP_084661337.1

12. Acyl-CoA dehydrogenase (octadecanoyl-CoA)
   FAD + Stearoyl-CoA (n-C18:0CoA) <=> FADH2 + Trans-Octadec-2-enoyl-CoA  (cytosol)
   Genes: WP_020374850.1 or WP_020374887.1

13. 3-cis-2-trans-enoyl-CoA isomerase, EC 5.3.3.8
   Octadecenoyl-CoA (n-C18:1CoA) <=> Trans-Octadec-2-enoyl-CoA  (cytosol)
   Genes: WP_020374480.1 or WP_084660940.1 or WP_084661337.1 or WP_084661463.1

14. 3-hydroxyacyl-CoA dehydratase (3-hydroxyoctadecanoyl-CoA), EC 4.2.1.134
   (S)-3-Hydroxyoctadecanoyl-CoA <=> H2O + Trans-Octadec-2-enoyl-CoA  (cytosol)
   Genes: WP_020374480.1 or WP_084660940.1 or WP_084661337.1

15. 3-cis-2-trans-enoyl-CoA isomerase, EC 5.3.3.8
   Hexadecenoyl-CoA (n-C16:1CoA) <=> Trans-Hexadec-2-enoyl-CoA  (cytosol)
   Genes: WP_020374480.1 or WP_084660940.1 or WP_084661337.1 or WP_084661463.1

16. Acyl-CoA dehydrogenase (hexadecanoyl-CoA), EC 1.3.99.3
   FAD + Palmitoyl-CoA (n-C16:0CoA) <=> FADH2 + Trans-Hexadec-2-enoyl-CoA  (cytosol)
   Genes: WP_020374850.1 or WP_020374887.1

17. 3-hydroxyacyl-CoA dehydratase (3-hydroxyhexadecanoyl-CoA), EC 4.2.1.74
   (S)-3-Hydroxyhexadecanoyl-CoA <=> H2O + Trans-Hexadec-2-enoyl-CoA  (cytosol)
   Genes: WP_020374480.1 or WP_020374936.1 or WP_084660940.1 or WP_084661337.1

18. Acetyl-CoA C-acetyltransferase, EC 2.3.1.9
   2 Acetyl-CoA <=> Acetoacetyl-CoA + CoA  (cytosol)
   Genes: WP_020373941.1 or WP_020375702.1

19. 3-hydroxyacyl-CoA dehydrogenase (acetoacetyl-CoA), EC 1.1.1.35
   Acetoacetyl-CoA + H+ + NADH <=> (S)-3-Hydroxybutanoyl-CoA + NAD+  (cytosol)
   Genes: WP_020373940.1 or WP_084660940.1

20. 3-hydroxyacyl-CoA dehydrogenase (acetoacetyl-CoA), EC 1.1.1.35
   (S)-3-Hydroxybutanoyl-CoA + NAD+ => Acetoacetyl-CoA + H+ + NADH  (cytosol)
   Genes: WP_084660940.1 or WP_084661463.1

21. Acetyl-CoA C-acyltransferase (butanoyl-CoA) (r), EC 2.3.1.9
   Acetyl-CoA + Butanoyl-CoA <=> 3-Oxohexanoyl-CoA + CoA  (cytosol)
   Genes: WP_020375702.1

22. 3-hydroxyacyl-CoA dehydrogenase (3-oxohexanoyl-CoA), EC 1.1.1.35
   3-Oxohexanoyl-CoA + H+ + NADH <=> (S)-3-Hydroxyhexanoyl-CoA + NAD+  (cytosol)
   Genes: WP_020373940.1 or WP_084660940.1

23. 3-hydroxyacyl-CoA dehydrogenase (3-oxohexanoyl-CoA), EC 1.1.1.35
   (S)-3-Hydroxyhexanoyl-CoA + NAD+ => 3-Oxohexanoyl-CoA + H+ + NADH  (cytosol)
   Genes: WP_084660940.1 or WP_084661463.1

24. Acetyl-CoA C-acyltransferase (hexanoyl-CoA) (r), EC 2.3.1.9
   Acetyl-CoA + Hexanoyl-CoA (n-C6:0CoA) <=> 3-Oxooctanoyl-CoA + CoA  (cytosol)
   Genes: WP_020375702.1

25. 3-hydroxyacyl-CoA dehydrogenase (3-oxooctanoyl-CoA), EC 1.1.1.35
   3-Oxooctanoyl-CoA + H+ + NADH <=> (S)-3-Hydroxyoctanoyl-CoA + NAD+  (cytosol)
   Genes: WP_020373940.1 or WP_084660940.1

26. 3-hydroxyacyl-CoA dehydrogenase (3-oxooctanoyl-CoA), EC 1.1.1.35
   (S)-3-Hydroxyoctanoyl-CoA + NAD+ => 3-Oxooctanoyl-CoA + H+ + NADH  (cytosol)
   Genes: WP_084660940.1 or WP_084661463.1

27. Acetyl-CoA C-acyltransferase (octanoyl-CoA) (r), EC 2.3.1.9
   Acetyl-CoA + Octanoyl-CoA (n-C8:0CoA) <=> 3-Oxodecanoyl-CoA + CoA  (cytosol)
   Genes: WP_020375702.1

28. 3-hydroxyacyl-CoA dehydrogenase (3-oxodecanoyl-CoA), EC 1.1.1.35
   3-Oxodecanoyl-CoA + H+ + NADH <=> (S)-3-Hydroxydecanoyl-CoA + NAD+  (cytosol)
   Genes: WP_020373940.1 or WP_084660940.1

29. 3-hydroxyacyl-CoA dehydratase (3-hydroxydecanoyl-CoA), EC 4.2.1.74
   (S)-3-Hydroxydecanoyl-CoA <=> Trans-Dec-2-enoyl-CoA + H2O  (cytosol)
   Genes: WP_020374480.1 or WP_020374936.1 or WP_084660940.1 or WP_084661337.1

30. Acyl-CoA dehydrogenase (decanoyl-CoA), EC 1.3.99.3
   Decanoyl-CoA (n-C10:0CoA) + FAD <=> Trans-Dec-2-enoyl-CoA + FADH2  (cytosol)
   Genes: WP_020374850.1 or WP_020374887.1

31. 3-hydroxyacyl-CoA dehydrogenase (3-oxodecanoyl-CoA), EC 1.1.1.35
   (S)-3-Hydroxydecanoyl-CoA + NAD+ => 3-Oxodecanoyl-CoA + H+ + NADH  (cytosol)
   Genes: WP_084660940.1 or WP_084661463.1

32. Acetyl-CoA C-acyltransferase (decanoyl-CoA) (r), EC 2.3.1.9
   3-Oxododecanoyl-CoA + CoA => Acetyl-CoA + Decanoyl-CoA (n-C10:0CoA)  (cytosol)
   Genes: WP_020375702.1

33. Acetyl-CoA C-acyltransferase (dodecanoyl-CoA) (r), EC 2.3.1.9
   Acetyl-CoA + Dodecanoyl-CoA (n-C12:0CoA) <=> 3-Oxotetradecanoyl-CoA + CoA  (cytosol)
   Genes: WP_020375702.1

34. 3-hydroxyacyl-CoA dehydrogenase (3-oxotetradecanoyl-CoA), EC 1.1.1.35
   3-Oxotetradecanoyl-CoA + H+ + NADH <=> (S)-3-Hydroxytetradecanoyl-CoA + NAD+  (cytosol)
   Genes: WP_020373940.1 or WP_084660940.1

35. 3-hydroxyacyl-CoA dehydrogenase (3-oxotetradecanoyl-CoA), EC 1.1.1.35
   (S)-3-Hydroxytetradecanoyl-CoA + NAD+ => 3-Oxotetradecanoyl-CoA + H+ + NADH  (cytosol)
   Genes: WP_084660940.1 or WP_084661463.1

36. Acetyl-CoA C-acyltransferase (tetradecanoyl-CoA) (r), EC 2.3.1.9
   Acetyl-CoA + Tetradecanoyl-CoA (n-C14:0CoA) <=> 3-Oxohexadecanoyl-CoA + CoA  (cytosol)
   Genes: WP_020375702.1

37. 3-hydroxyacyl-CoA dehydrogenase (3-oxohexadecanoyl-CoA), EC 1.1.1.35
   3-Oxohexadecanoyl-CoA + H+ + NADH <=> (S)-3-Hydroxyhexadecanoyl-CoA + NAD+  (cytosol)
   Genes: WP_020373940.1 or WP_084660940.1

38. 3-hydroxyacyl-CoA dehydrogenase (3-oxohexadecanoyl-CoA), EC 1.1.1.35
   (S)-3-Hydroxyhexadecanoyl-CoA + NAD+ => 3-Oxohexadecanoyl-CoA + H+ + NADH  (cytosol)
   Genes: WP_084660940.1 or WP_084661463.1

39. Acetyl-CoA acyltransferase (hexadecanoyl-CoA), (r)
   3-Oxooctadecanoyl-CoA + CoA <=> Acetyl-CoA + Palmitoyl-CoA (n-C16:0CoA)  (cytosol)
   Genes: WP_020375702.1

40. Acetyl-CoA carboxylase, EC 6.4.1.2
   Acetyl-CoA + ATP + Bicarbonate => ADP + H+ + Malonyl-CoA + Phosphate  (cytosol)
   Genes: WP_051351069.1 and WP_076007273.1

41. Malonyl-CoA-ACP transacylase, EC 2.3.1.86
   Acyl carrier protein + Malonyl-CoA <=> CoA + Malonyl-[acyl-carrier protein]  (cytosol)
   Genes: WP_084661753.1 or (WP_020374709.1 and WP_084661753.1)

42. Beta-ketoacyl-ACP synthase, EC 2.3.1.86
   Acetyl-ACP + H+ + Malonyl-[acyl-carrier protein] => Acyl carrier protein + Acetoacetyl-ACP + CO2  (cytosol)
   Genes: WP_020374706.1 or WP_020374710.1 or WP_084661150.1

43. Acetyl-CoA ACP transacylase, EC 2.3.1.86
   Acyl carrier protein + Acetyl-CoA <=> Acetyl-ACP + CoA  (cytosol)
   Genes: WP_020374706.1 or WP_020374710.1 or WP_084661150.1

44. Beta-ketoacyl-ACP synthase (2), EC 2.3.1.180
   Acetyl-CoA + H+ + Malonyl-[acyl-carrier protein] => Acetoacetyl-ACP + CO2 + CoA  (cytosol)
   Genes: WP_020374706.1 or WP_020374710.1

45. Malonyl-ACP decarboxylase, EC 4.1.1.87
   H+ + Malonyl-[acyl-carrier protein] => Acetyl-ACP + CO2  (cytosol)
   Genes: WP_020374706.1 or WP_020374710.1

46. 3-hydroxyacyl-CoA dehydrogenase (3-oxododecanoyl-CoA), EC 1.1.1.35
   3-Oxododecanoyl-CoA + H+ + NADH <=> (S)-3-Hydroxydodecanoyl-CoA + NAD+  (cytosol)
   Genes: WP_020373940.1 or WP_084660940.1

47. 3-hydroxyacyl-CoA dehydrogenase (3-oxododecanoyl-CoA), EC 1.1.1.35
   (S)-3-Hydroxydodecanoyl-CoA + NAD+ => 3-Oxododecanoyl-CoA + H+ + NADH  (cytosol)
   Genes: WP_084660940.1 or WP_084661463.1

48. 3-hydroxyacyl-CoA dehydrogenase (3-oxooctadecanoyl-CoA), peroxisomal, EC 1.1.1.35
   3-Oxooctadecanoyl-CoA + H+ + NADH <=> (S)-3-Hydroxyoctadecanoyl-CoA + NAD+  (cytosol)
   Genes: WP_020373940.1 or WP_084660940.1

49. 3-hydroxyacyl-CoA dehydrogenase (3-oxooctadecanoyl-CoA), EC 1.1.1.35
   (S)-3-Hydroxyoctadecanoyl-CoA + NAD+ => 3-Oxooctadecanoyl-CoA + H+ + NADH  (cytosol)
   Genes: WP_084660940.1 or WP_084661463.1

Genes: WP_020373941.1, WP_020375702.1, WP_051351069.1, WP_076007273.1, WP_020373767.1, WP_020374850.1, WP_020374887.1, WP_020374706.1, WP_020374710.1, WP_084661150.1, WP_020374480.1, WP_084660940.1, WP_084661337.1, WP_084661463.1, WP_020374936.1, WP_020373940.1, WP_084661753.1, WP_020374709.1